Organism: Quercus lobata
Source: MapMan bin assignment (PLAZA 5.0)

Oxygen-dependent (2):
LOC115987609, LOC115988031

Oxygen-independent (1):
- LOC115962601 (Radical SAM superfamily protein)

MapMan bin: Coenzyme metabolism > tetrapyrrol biosynthesis > protoporphyrin IX formation > coproporphyrinogen III oxidase activities
Identifier: 7.12.4.2
Parent bin: Coenzyme metabolism > tetrapyrrol biosynthesis > protoporphyrin IX formation
Child terms with annotated genes: Coenzyme metabolism > tetrapyrrol biosynthesis > protoporphyrin IX formation > coproporphyrinogen III oxidase activities > oxygen-dependent coproporphyrinogen III oxidase (HemF) (2); Coenzyme metabolism > tetrapyrrol biosynthesis > protoporphyrin IX formation > coproporphyrinogen III oxidase activities > oxygen-independent coproporphyrinogen III oxidase (HemN) (1)
